Glycerophospholipid metabolism in Psychrobacter urativorans R10 10B
Subsystem of EMBL GEMs Psychrobacter urativorans R10 10B, a genome-scale metabolic model of Psychrobacter urativorans R10 10B. It holds 151 reactions and 16 genes.
The model file names no subsystems; reactions are grouped by the subsystem or pathway that their identifiers have in BiGG, VMH, KEGG or MetaCyc, so a group may be only a fragment of its pathway.

reaction | equation | compartment | EC | gene rule | PMID
2-acyl-glycerophospho-ethanolamine acyltransferase (n-C12:0) | 2-Acyl-sn-glycero-3-phosphoethanolamine (n-C12:0) + ATP + Dodecanoate (n-C12:0) -> AMP + Phosphatidylethanolamine (didodecanoyl, n-C12:0) + Diphosphate | cytosol | - | WP_062535883.1 | -
2-acyl-glycerophospho-ethanolamine acyltransferase (n-C14:0) | 2-Acyl-sn-glycero-3-phosphoethanolamine (n-C14:0) + ATP + Tetradecanoate (n-C14:0) -> AMP + Phosphatidylethanolamine (ditetradecanoyl, n-C14:0) + Diphosphate | cytosol | - | WP_062535883.1 | -
2-acyl-glycerophospho-ethanolamine acyltransferase (n-C14:1) | 2-Acyl-sn-glycero-3-phosphoethanolamine (n-C14:1) + ATP + Tetradecenoate (n-C14:1) -> AMP + Phosphatidylethanolamine (ditetradec-7-enoyl, n-C14:1) + Diphosphate | cytosol | - | WP_062535883.1 | -
2-acyl-glycerophospho-ethanolamine acyltransferase (n-C16:0) | 2-Acyl-sn-glycero-3-phosphoethanolamine (n-C16:0) + ATP + Hexadecanoate (n-C16:0) -> AMP + Phosphatidylethanolamine (dihexadecanoyl, n-C16:0) + Diphosphate | cytosol | 2.3.1.40 | WP_062535883.1 | -
2-acyl-glycerophospho-ethanolamine acyltransferase (n-C16:1) | 2-Acyl-sn-glycero-3-phosphoethanolamine (n-C16:1) + ATP + Hexadecenoate (n-C16:1) -> AMP + Phosphatidylethanolamine (dihexadec-9enoyl, n-C16:1) + Diphosphate | cytosol | - | WP_062535883.1 | -
2-acyl-glycerophospho-ethanolamine acyltransferase (n-C18:0) | 2-Acyl-sn-glycero-3-phosphoethanolamine (n-C18:0) + ATP + Octadecanoate (n-C18:0) -> AMP + Phosphatidylethanolamine (dioctadecanoyl, n-C18:0) + Diphosphate | cytosol | 2.3.1.40 | WP_062535883.1 | -
2-acyl-glycerophospho-ethanolamine acyltransferase (n-C18:1) | 2-Acyl-sn-glycero-3-phosphoethanolamine (n-C18:1) + ATP + Octadecenoate (n-C18:1) -> AMP + Phosphatidylethanolamine (dioctadec-11-enoyl, n-C18:1) + Diphosphate | cytosol | - | WP_062535883.1 | -
2-acyl-glycerophospho-glycerol acyltransferase (n-C12:0) | 2-Acyl-sn-glycero-3-phosphoglycerol (n-C12:0) + ATP + Dodecanoate (n-C12:0) -> AMP + Phosphatidylglycerol (didodecanoyl, n-C12:0) + Diphosphate | cytosol | - | WP_062535883.1 | -
2-acyl-glycerophospho-glycerol acyltransferase (n-C14:0) | 2-Acyl-sn-glycero-3-phosphoglycerol (n-C14:0) + ATP + Tetradecanoate (n-C14:0) -> AMP + Phosphatidylglycerol (ditetradecanoyl, n-C14:0) + Diphosphate | cytosol | - | WP_062535883.1 | -
2-acyl-glycerophospho-glycerol acyltransferase (n-C14:1) | 2-Acyl-sn-glycero-3-phosphoglycerol (n-C14:1) + ATP + Tetradecenoate (n-C14:1) -> AMP + Phosphatidylglycerol (ditetradec-7-enoyl, n-C14:1) + Diphosphate | cytosol | - | WP_062535883.1 | -
2-acyl-glycerophospho-glycerol acyltransferase (n-C16:0) | 2-Acyl-sn-glycero-3-phosphoglycerol (n-C16:0) + ATP + Hexadecanoate (n-C16:0) -> AMP + Phosphatidylglycerol (dihexadecanoyl, n-C16:0) + Diphosphate | cytosol | - | WP_062535883.1 | -
2-acyl-glycerophospho-glycerol acyltransferase (n-C16:1) | 2-Acyl-sn-glycero-3-phosphoglycerol (n-C16:1) + ATP + Hexadecenoate (n-C16:1) -> AMP + Phosphatidylglycerol (dihexadec-9-enoyl, n-C16:1) + Diphosphate | cytosol | - | WP_062535883.1 | -
2-acyl-glycerophospho-glycerol acyltransferase (n-C18:0) | 2-Acyl-sn-glycero-3-phosphoglycerol (n-C18:0) + ATP + Octadecanoate (n-C18:0) -> AMP + Phosphatidylglycerol (dioctadecanoyl, n-C18:0) + Diphosphate | cytosol | - | WP_062535883.1 | -
2-acyl-glycerophospho-glycerol acyltransferase (n-C18:1) | 2-Acyl-sn-glycero-3-phosphoglycerol (n-C18:1) + ATP + Octadecenoate (n-C18:1) -> AMP + Phosphatidylglycerol (dioctadec-11-enoyl, n-C18:1) + Diphosphate | cytosol | - | WP_062535883.1 | -
Glycerophosphodiester phosphodiesterase (Glycerophosphoglycerol) | Glycerophosphoglycerol + H2O -> Glycerol + Glycerol 3-phosphate + H+ | cytosol | 3.1.4.46 | WP_062536234.1 | -
Glycerol-3-phosphate acyltransferase (C12:0) | Dodecanoyl-ACP (n-C12:0ACP) + Glycerol 3-phosphate -> 1-dodecanoyl-sn-glycerol 3-phosphate + Acyl carrier protein | cytosol | 2.3.1.15 | WP_062534591.1 | -
1-tetradecanoyl-sn-glycerol 3-phosphate O-acyltransferase (n-C12:0) | 1-dodecanoyl-sn-glycerol 3-phosphate + Dodecanoyl-ACP (n-C12:0ACP) -> Acyl carrier protein + 1,2-didodecanoyl-sn-glycerol 3-phosphate | cytosol | 2.3.1.51 | WP_062535051.1 | -
CDP-diacylglycerol synthetase (n-C12:0) | CTP + H+ + 1,2-didodecanoyl-sn-glycerol 3-phosphate -> CDP-1,2-didodecanoylglycerol + Diphosphate | cytosol | 2.7.7.41 | WP_062535846.1 or WP_084785901.1 | -
Phosphatidylglycerol synthase (n-C12:0) | CDP-1,2-didodecanoylglycerol + Glycerol 3-phosphate -> CMP + H+ + Phosphatidylglycerophosphate (didodecanoyl, n-C12:0) | cytosol | 2.7.8.5 | WP_062534710.1 | -
Phosphatidylglycerol phosphate phosphatase (n-C14:0) | H2O + Phosphatidylglycerophosphate (didodecanoyl, n-C12:0) -> Phosphatidylglycerol (didodecanoyl, n-C12:0) + Phosphate | cytosol | 3.1.3.27 | WP_062534209.1 | -
Phosphatidylserine syntase (n-C12:0) | CDP-1,2-didodecanoylglycerol + L-Serine -> CMP + H+ + Phosphatidylserine (didodecanoyl, n-C12:0) | cytosol | 2.7.8.8 | WP_062533621.1 | -
Phosphatidylserine decarboxylase (n-C12:0) | H+ + Phosphatidylserine (didodecanoyl, n-C12:0) -> CO2 + Phosphatidylethanolamine (didodecanoyl, n-C12:0) | cytosol | 4.1.1.65 | WP_062533931.1 | -
Phosphatidate phosphatase (n-C12:0) | H2O + 1,2-didodecanoyl-sn-glycerol 3-phosphate -> 1,2-Diacyl-sn-glycerol (didodecanoyl, n-C12:0) + Phosphate | cytosol | - | - | -
Diacylglycerol kinase (n-C12:0) | 1,2-Diacyl-sn-glycerol (didodecanoyl, n-C12:0) + ATP -> ADP + H+ + 1,2-didodecanoyl-sn-glycerol 3-phosphate | cytosol | - | WP_062533941.1 | -
Glycerol-3-phosphate acyltransferase (C14:0) | Glycerol 3-phosphate + Myristoyl-ACP (n-C14:0ACP) -> 1-tetradecanoyl-sn-glycerol 3-phosphate + Acyl carrier protein | cytosol | 2.3.1.15 | WP_062534591.1 | -
1-tetradecanoyl-sn-glycerol 3-phosphate O-acyltransferase (n-C14:0) | 1-tetradecanoyl-sn-glycerol 3-phosphate + Myristoyl-ACP (n-C14:0ACP) -> Acyl carrier protein + 1,2-ditetradecanoyl-sn-glycerol 3-phosphate | cytosol | 2.3.1.51 | WP_062535051.1 | -
CDP-diacylglycerol synthetase (n-C14:0) | CTP + H+ + 1,2-ditetradecanoyl-sn-glycerol 3-phosphate -> CDP-1,2-ditetradecanoylglycerol + Diphosphate | cytosol | 2.7.7.41 | WP_084785901.1 | -
Phosphatidylglycerol synthase (n-C14:0) | CDP-1,2-ditetradecanoylglycerol + Glycerol 3-phosphate -> CMP + H+ + Phosphatidylglycerophosphate (ditetradecanoyl, n-C14:0) | cytosol | - | - | -
Phosphatidylglycerol phosphate phosphatase (n-C14:0) | H2O + Phosphatidylglycerophosphate (ditetradecanoyl, n-C14:0) -> Phosphatidylglycerol (ditetradecanoyl, n-C14:0) + Phosphate | cytosol | - | WP_062534209.1 | -
Phosphatidylserine syntase (n-C14:0) | CDP-1,2-ditetradecanoylglycerol + L-Serine -> CMP + H+ + Phosphatidylserine (ditetradecanoyl, n-C14:0) | cytosol | - | WP_062533621.1 | -
Phosphatidylserine decarboxylase (n-C14:0) | H+ + Phosphatidylserine (ditetradecanoyl, n-C14:0) -> CO2 + Phosphatidylethanolamine (ditetradecanoyl, n-C14:0) | cytosol | - | - | -
Phosphatidate phosphatase (n-C14:0) | H2O + 1,2-ditetradecanoyl-sn-glycerol 3-phosphate -> 1,2-Diacyl-sn-glycerol (ditetradecanoyl, n-C14:0) + Phosphate | cytosol | - | - | -
Diacylglycerol kinase (n-C14:0) | 1,2-Diacyl-sn-glycerol (ditetradecanoyl, n-C14:0) + ATP -> ADP + H+ + 1,2-ditetradecanoyl-sn-glycerol 3-phosphate | cytosol | - | WP_062533941.1 | -
Glycerol-3-phosphate acyltransferase (C14:1) | Glycerol 3-phosphate + Cis-tetradec-7-enoyl-[acyl-carrier protein] (n-C14:1) -> 1-tetradec-7-enoyl-sn-glycerol 3-phosphate + Acyl carrier protein | cytosol | 2.3.1.15 | WP_062534591.1 | -
1-tetradec-7-enoyl-sn-glycerol 3-phosphate O-acyltransferase (n-C14:1) | 1-tetradec-7-enoyl-sn-glycerol 3-phosphate + Cis-tetradec-7-enoyl-[acyl-carrier protein] (n-C14:1) -> Acyl carrier protein + 1,2-ditetradec-7-enoyl-sn-glycerol 3-phosphate | cytosol | 2.3.1.51 | - | -
CDP-diacylglycerol synthetase (n-C14:1) | CTP + H+ + 1,2-ditetradec-7-enoyl-sn-glycerol 3-phosphate -> CDP-1,2-ditetradec-7-enoylglycerol + Diphosphate | cytosol | 2.7.7.41 | WP_084785901.1 | -
Phosphatidylglycerol synthase (n-C14:1) | CDP-1,2-ditetradec-7-enoylglycerol + Glycerol 3-phosphate -> CMP + H+ + Phosphatidylglycerophosphate (ditetradec-7-enoyl, n-C14:1) | cytosol | - | - | -
Phosphatidylglycerol phosphate phosphatase (n-C14:1) | H2O + Phosphatidylglycerophosphate (ditetradec-7-enoyl, n-C14:1) -> Phosphatidylglycerol (ditetradec-7-enoyl, n-C14:1) + Phosphate | cytosol | - | WP_062534209.1 | -
Phosphatidylserine syntase (n-C14:1) | CDP-1,2-ditetradec-7-enoylglycerol + L-Serine -> CMP + H+ + Phosphatidylserine (ditetradec-7-enoyl, n-C14:1) | cytosol | - | WP_062533621.1 | -
Phosphatidylserine decarboxylase (n-C14:1) | H+ + Phosphatidylserine (ditetradec-7-enoyl, n-C14:1) -> CO2 + Phosphatidylethanolamine (ditetradec-7-enoyl, n-C14:1) | cytosol | - | - | -
Phosphatidate phosphatase (n-C14:1) | H2O + 1,2-ditetradec-7-enoyl-sn-glycerol 3-phosphate -> 1,2-Diacyl-sn-glycerol (ditetradec-7-enoyl, n-C14:1) + Phosphate | cytosol | - | - | -
Diacylglycerol kinase (n-C14:1) | 1,2-Diacyl-sn-glycerol (ditetradec-7-enoyl, n-C14:1) + ATP -> ADP + H+ + 1,2-ditetradec-7-enoyl-sn-glycerol 3-phosphate | cytosol | - | WP_062533941.1 | -
Glycerol-3-phosphate acyltransferase (C16:0) | Glycerol 3-phosphate + Palmitoyl-ACP (n-C16:0ACP) -> 1-hexadecanoyl-sn-glycerol 3-phosphate + Acyl carrier protein | cytosol | 2.3.1.15 | WP_062534591.1 | -
1-hexadecanoyl-sn-glycerol 3-phosphate O-acyltransferase (n-C16:0) | 1-hexadecanoyl-sn-glycerol 3-phosphate + Palmitoyl-ACP (n-C16:0ACP) -> Acyl carrier protein + 1,2-dihexadecanoyl-sn-glycerol 3-phosphate | cytosol | 2.3.1.51 | WP_062535051.1 or WP_062536547.1 | -
CDP-diacylglycerol synthetase (n-C16:0) | CTP + H+ + 1,2-dihexadecanoyl-sn-glycerol 3-phosphate -> CDP-1,2-dihexadecanoylglycerol + Diphosphate | cytosol | 2.7.7.41 | WP_062535846.1 or WP_084785901.1 | -
Phosphatidylglycerol synthase (n-C16:0) | CDP-1,2-dihexadecanoylglycerol + Glycerol 3-phosphate -> CMP + H+ + Phosphatidylglycerophosphate (dihexadecanoyl, n-C16:0) | cytosol | 2.7.8.5 | WP_062534710.1 | -
Phosphatidylglycerol phosphate phosphatase (n-C16:0) | H2O + Phosphatidylglycerophosphate (dihexadecanoyl, n-C16:0) -> Phosphatidylglycerol (dihexadecanoyl, n-C16:0) + Phosphate | cytosol | 3.1.3.27 | WP_062534209.1 | -
Phosphatidylserine syntase (n-C16:0) | CDP-1,2-dihexadecanoylglycerol + L-Serine -> CMP + H+ + Phosphatidylserine (dihexadecanoyl, n-C16:0) | cytosol | 2.7.8.8 | WP_062533621.1 | -
Phosphatidylserine decarboxylase (n-C16:0) | H+ + Phosphatidylserine (dihexadecanoyl, n-C16:0) -> CO2 + Phosphatidylethanolamine (dihexadecanoyl, n-C16:0) | cytosol | 4.1.1.65 | WP_062533931.1 | -
Phosphatidate phosphatase (n-C16:0) | H2O + 1,2-dihexadecanoyl-sn-glycerol 3-phosphate -> 1,2-Diacyl-sn-glycerol (dihexadecanoyl, n-C16:0) + Phosphate | cytosol | 3.1.3.4 | - | -
Diacylglycerol kinase (n-C16:0) | 1,2-Diacyl-sn-glycerol (dihexadecanoyl, n-C16:0) + ATP -> ADP + H+ + 1,2-dihexadecanoyl-sn-glycerol 3-phosphate | cytosol | 2.7.1.107 | WP_062533941.1 | -
Glycerol-3-phosphate acyltransferase (C16:1) | Glycerol 3-phosphate + Cis-hexadec-9-enoyl-[acyl-carrier protein] (n-C16:1) -> 1-hexadec-9-enoyl-sn-glycerol 3-phosphate + Acyl carrier protein | cytosol | 2.3.1.15 | WP_062534591.1 | -
1-hexadec-7-enoyl-sn-glycerol 3-phosphate O-acyltransferase (n-C16:1) | 1-hexadec-9-enoyl-sn-glycerol 3-phosphate + Cis-hexadec-9-enoyl-[acyl-carrier protein] (n-C16:1) -> Acyl carrier protein + 1,2-dihexadec-9-enoyl-sn-glycerol 3-phosphate | cytosol | 2.3.1.51 | WP_062535051.1 or WP_062536547.1 | -
CDP-diacylglycerol synthetase (n-C16:1) | CTP + H+ + 1,2-dihexadec-9-enoyl-sn-glycerol 3-phosphate -> CDP-1,2-dihexadec-9-enoylglycerol + Diphosphate | cytosol | 2.7.7.41 | WP_062535846.1 or WP_084785901.1 | -
Phosphatidylglycerol synthase (n-C16:1) | CDP-1,2-dihexadec-9-enoylglycerol + Glycerol 3-phosphate -> CMP + H+ + Phosphatidylglycerophosphate (dihexadec-9-enoyl, n-C16:1) | cytosol | 2.7.8.5 | WP_062534710.1 | -
Phosphatidylglycerol phosphate phosphatase (n-C16:1) | H2O + Phosphatidylglycerophosphate (dihexadec-9-enoyl, n-C16:1) -> Phosphatidylglycerol (dihexadec-9-enoyl, n-C16:1) + Phosphate | cytosol | 3.1.3.27 | WP_062534209.1 | -
Phosphatidylserine syntase (n-C16:1) | CDP-1,2-dihexadec-9-enoylglycerol + L-Serine -> CMP + H+ + Phosphatidylserine (dihexadec-9-enoyl, n-C16:1) | cytosol | 2.7.8.8 | WP_062533621.1 | -
Phosphatidylserine decarboxylase (n-C16:1) | H+ + Phosphatidylserine (dihexadec-9-enoyl, n-C16:1) -> CO2 + Phosphatidylethanolamine (dihexadec-9enoyl, n-C16:1) | cytosol | 4.1.1.65 | WP_062533931.1 | -
Glycerol-3-phosphate acyltransferase (C18:0) | Glycerol 3-phosphate + Octadecanoyl-ACP (n-C18:0ACP) -> 1-octadecanoyl-sn-glycerol 3-phosphate + Acyl carrier protein | cytosol | 2.3.1.15 | WP_062534591.1 | -
1-octadecanoyl-sn-glycerol 3-phosphate O-acyltransferase (n-C18:0) | 1-octadecanoyl-sn-glycerol 3-phosphate + Octadecanoyl-ACP (n-C18:0ACP) -> Acyl carrier protein + 1,2-dioctadecanoyl-sn-glycerol 3-phosphate | cytosol | 2.3.1.51 | WP_062535051.1 or WP_062536547.1 | -
CDP-diacylglycerol synthetase (n-C18:0) | CTP + H+ + 1,2-dioctadecanoyl-sn-glycerol 3-phosphate -> CDP-1,2-dioctadecanoylglycerol + Diphosphate | cytosol | 2.7.7.41 | WP_062535846.1 or WP_084785901.1 | -
Phosphatidylglycerol synthase (n-C18:0) | CDP-1,2-dioctadecanoylglycerol + Glycerol 3-phosphate -> CMP + H+ + Phosphatidylglycerophosphate (dioctadecanoyl, n-C18:0) | cytosol | 2.7.8.5 | WP_062534710.1 | -
Phosphatidylglycerol phosphate phosphatase (n-C18:0) | H2O + Phosphatidylglycerophosphate (dioctadecanoyl, n-C18:0) -> Phosphatidylglycerol (dioctadecanoyl, n-C18:0) + Phosphate | cytosol | 3.1.3.27 | WP_062534209.1 | -
Phosphatidylserine syntase (n-C18:0) | CDP-1,2-dioctadecanoylglycerol + L-Serine -> CMP + H+ + Phosphatidylserine (dioctadecanoyl, n-C18:0) | cytosol | 2.7.8.8 | WP_062533621.1 | -
Phosphatidylserine decarboxylase (n-C18:0) | H+ + Phosphatidylserine (dioctadecanoyl, n-C18:0) -> CO2 + Phosphatidylethanolamine (dioctadecanoyl, n-C18:0) | cytosol | 4.1.1.65 | WP_062533931.1 | -
Phosphatidate phosphatase (n-C18:0) | H2O + 1,2-dioctadecanoyl-sn-glycerol 3-phosphate -> 1,2-Diacyl-sn-glycerol (dioctadecanoyl, n-C18:0) + Phosphate | cytosol | - | - | -
Diacylglycerol kinase (n-C18:0) | 1,2-Diacyl-sn-glycerol (dioctadecanoyl, n-C18:0) + ATP -> ADP + H+ + 1,2-dioctadecanoyl-sn-glycerol 3-phosphate | cytosol | - | WP_062533941.1 | -
Glycerol-3-phosphate acyltransferase (C18:1) | Glycerol 3-phosphate + Cis-octadec-11-enoyl-[acyl-carrier protein] (n-C18:1) -> 1-octadec-11-enoyl-sn-glycerol 3-phosphate + Acyl carrier protein | cytosol | 2.3.1.15 | WP_062534591.1 | -
1-octadec-7-enoyl-sn-glycerol 3-phosphate O-acyltransferase (n-C18:1) | 1-octadec-11-enoyl-sn-glycerol 3-phosphate + Cis-octadec-11-enoyl-[acyl-carrier protein] (n-C18:1) -> Acyl carrier protein + 1,2-dioctadec-11-enoyl-sn-glycerol 3-phosphate | cytosol | 2.3.1.51 | WP_062535051.1 or WP_062536547.1 | -
CDP-diacylglycerol synthetase (n-C18:1) | CTP + H+ + 1,2-dioctadec-11-enoyl-sn-glycerol 3-phosphate -> CDP-1,2-dioctadec-11-enoylglycerol + Diphosphate | cytosol | 2.7.7.41 | WP_062535846.1 or WP_084785901.1 | -
Phosphatidylglycerol synthase (n-C18:1) | CDP-1,2-dioctadec-11-enoylglycerol + Glycerol 3-phosphate -> CMP + H+ + Phosphatidylglycerophosphate (dioctadec-11-enoyl, n-C18:1) | cytosol | 2.7.8.5 | WP_062534710.1 | -
Phosphatidylglycerol phosphate phosphatase (n-C18:1) | H2O + Phosphatidylglycerophosphate (dioctadec-11-enoyl, n-C18:1) -> Phosphatidylglycerol (dioctadec-11-enoyl, n-C18:1) + Phosphate | cytosol | 3.1.3.27 | WP_062534209.1 | -
Phosphatidylserine syntase (n-C18:1) | CDP-1,2-dioctadec-11-enoylglycerol + L-Serine -> CMP + H+ + Phosphatidylserine (dioctadec-11-enoyl, n-C18:1) | cytosol | 2.7.8.8 | WP_062533621.1 | -
Phosphatidylserine decarboxylase (n-C18:1) | H+ + Phosphatidylserine (dioctadec-11-enoyl, n-C18:1) -> CO2 + Phosphatidylethanolamine (dioctadec-11-enoyl, n-C18:1) | cytosol | 4.1.1.65 | WP_062533931.1 | -
Phosphatidylglycerol phosphate phosphatase (periplasm, n-C14:0) | H2O + Phosphatidylglycerophosphate (didodecanoyl, n-C12:0) -> Phosphatidylglycerol (didodecanoyl, n-C12:0) + Phosphate | periplasm | 3.1.3.27 | WP_062534209.1 | -
Cardiolipin synthase (periplasmic, n-C12:0) | 2 Phosphatidylglycerol (didodecanoyl, n-C12:0) <-> Cardiolipin (tetradodecanoyl, n-C12:0) + Glycerol | periplasm | - | WP_062535785.1 or WP_062536731.1 | -
Cardiolipin hydrolase (periplasm, n-C12:0) | Cardiolipin (tetradodecanoyl, n-C12:0) + H2O -> H+ + 1,2-didodecanoyl-sn-glycerol 3-phosphate + Phosphatidylglycerol (didodecanoyl, n-C12:0) | periplasm | - | - | -
Phospholipase A2 (phosphatidate, n-C12:0) (periplasm) | H2O + 1,2-didodecanoyl-sn-glycerol 3-phosphate -> 1-dodecanoyl-sn-glycerol 3-phosphate + Dodecanoate (n-C12:0) + H+ | periplasm | 3.1.1.4 | WP_062534819.1 | -
Lysophospholipase L1 (2-acylglycerophosphotidate, n-C12:0) (periplasm) | 1-dodecanoyl-sn-glycerol 3-phosphate + H2O -> Dodecanoate (n-C12:0) + Glycerol 3-phosphate + H+ | periplasm | 3.1.1.5 | WP_062536554.1 | -
Phospholipase A1 (phosphatidylglycerol, n-C12:0) (periplasm) | H2O + Phosphatidylglycerol (didodecanoyl, n-C12:0) -> 2-Acyl-sn-glycero-3-phosphoglycerol (n-C12:0) + Dodecanoate (n-C12:0) + H+ | periplasm | - | WP_062534819.1 | -
Phospholipase A2 (phosphatidylglycerol, n-C12:0) (periplasm) | H2O + Phosphatidylglycerol (didodecanoyl, n-C12:0) -> 1-Acyl-sn-glycero-3-phosphoglycerol (n-C12:0) + Dodecanoate (n-C12:0) + H+ | periplasm | - | WP_062534819.1 | -
Lysophospholipase L1 (2-acylglycerophosphoglycerol, n-C12:0) (periplasm) | 1-Acyl-sn-glycero-3-phosphoglycerol (n-C12:0) + H2O -> Dodecanoate (n-C12:0) + Glycerophosphoglycerol + H+ | periplasm | - | WP_062536554.1 | -
Cardiolipin synthase (periplasmic, n-C14:0) | 2 Phosphatidylglycerol (ditetradecanoyl, n-C14:0) <-> Cardiolipin (tetratetradecanoyl, n-C14:0) + Glycerol | periplasm | - | WP_062535785.1 or WP_062536731.1 | -
Cardiolipin hydrolase (periplasm, n-C14:0) | Cardiolipin (tetratetradecanoyl, n-C14:0) + H2O -> H+ + 1,2-ditetradecanoyl-sn-glycerol 3-phosphate + Phosphatidylglycerol (ditetradecanoyl, n-C14:0) | periplasm | - | - | -
Phospholipase A2 (phosphatidate, n-C14:0) (periplasm) | H2O + 1,2-ditetradecanoyl-sn-glycerol 3-phosphate -> 1-tetradecanoyl-sn-glycerol 3-phosphate + H+ + Tetradecanoate (n-C14:0) | periplasm | 3.1.1.4 | WP_062534819.1 | -
Lysophospholipase L1 (2-acylglycerophosphotidate, n-C14:0) (periplasm) | 1-tetradecanoyl-sn-glycerol 3-phosphate + H2O -> Glycerol 3-phosphate + H+ + Tetradecanoate (n-C14:0) | periplasm | 3.1.1.5 | WP_062536554.1 | -
Phospholipase A1 (phosphatidylglycerol, n-C14:0) (periplasm) | H2O + Phosphatidylglycerol (ditetradecanoyl, n-C14:0) -> 2-Acyl-sn-glycero-3-phosphoglycerol (n-C14:0) + H+ + Tetradecanoate (n-C14:0) | periplasm | - | WP_062534819.1 | -
Phospholipase A2 (phosphatidylglycerol, n-C14:0) (periplasm) | H2O + Phosphatidylglycerol (ditetradecanoyl, n-C14:0) -> 1-Acyl-sn-glycero-3-phosphoglycerol (n-C14:0) + H+ + Tetradecanoate (n-C14:0) | periplasm | - | WP_062534819.1 | -
Lysophospholipase L1 (2-acylglycerophosphoglycerol, n-C14:0) (periplasm) | 1-Acyl-sn-glycero-3-phosphoglycerol (n-C14:0) + H2O -> Glycerophosphoglycerol + H+ + Tetradecanoate (n-C14:0) | periplasm | - | WP_062536554.1 | -
Cardiolipin synthase (periplasmic, n-C14:1) | 2 Phosphatidylglycerol (ditetradec-7-enoyl, n-C14:1) <-> Cardiolipin (tetratetradec-7-enoyl, n-C14:1) + Glycerol | periplasm | - | WP_062535785.1 or WP_062536731.1 | -
Cardiolipin hydrolase (periplasm, n-C14:1) | Cardiolipin (tetratetradec-7-enoyl, n-C14:1) + H2O -> H+ + 1,2-ditetradec-7-enoyl-sn-glycerol 3-phosphate + Phosphatidylglycerol (ditetradec-7-enoyl, n-C14:1) | periplasm | - | - | -
Phospholipase A2 (phosphatidate, n-C14:1) (periplasm) | H2O + 1,2-ditetradec-7-enoyl-sn-glycerol 3-phosphate -> 1-tetradec-7-enoyl-sn-glycerol 3-phosphate + H+ + Tetradecenoate (n-C14:1) | periplasm | 3.1.1.4 | WP_062534819.1 | -
Lysophospholipase L1 (2-acylglycerophosphotidate, n-C14:1) (periplasm) | 1-tetradec-7-enoyl-sn-glycerol 3-phosphate + H2O -> Glycerol 3-phosphate + H+ + Tetradecenoate (n-C14:1) | periplasm | 3.1.1.5 | WP_062536554.1 | -
Phospholipase A1 (phosphatidylglycerol, n-C14:1) (periplasm) | H2O + Phosphatidylglycerol (ditetradec-7-enoyl, n-C14:1) -> 2-Acyl-sn-glycero-3-phosphoglycerol (n-C14:1) + H+ + Tetradecenoate (n-C14:1) | periplasm | - | WP_062534819.1 | -
Phospholipase A2 (phosphatidylglycerol, n-C14:1) (periplasm) | H2O + Phosphatidylglycerol (ditetradec-7-enoyl, n-C14:1) -> 1-Acyl-sn-glycero-3-phosphoglycerol (n-C14:1) + H+ + Tetradecenoate (n-C14:1) | periplasm | - | WP_062534819.1 | -
Lysophospholipase L1 (2-acylglycerophosphoglycerol, n-C14:1) (periplasm) | 1-Acyl-sn-glycero-3-phosphoglycerol (n-C14:1) + H2O -> Glycerophosphoglycerol + H+ + Tetradecenoate (n-C14:1) | periplasm | - | WP_062536554.1 | -
Cardiolipin synthase (periplasmic, n-C16:0) | 2 Phosphatidylglycerol (dihexadecanoyl, n-C16:0) <-> Cardiolipin (tetrahexadecanoyl, n-C16:0) + Glycerol | periplasm | - | WP_062535785.1 or WP_062536731.1 | -
Cardiolipin hydrolase (periplasm, n-C16:0) | Cardiolipin (tetrahexadecanoyl, n-C16:0) + H2O -> H+ + 1,2-dihexadecanoyl-sn-glycerol 3-phosphate + Phosphatidylglycerol (dihexadecanoyl, n-C16:0) | periplasm | - | - | -
Phospholipase A2 (phosphatidate, n-C16:0) (periplasm) | H2O + 1,2-dihexadecanoyl-sn-glycerol 3-phosphate -> 1-hexadecanoyl-sn-glycerol 3-phosphate + H+ + Hexadecanoate (n-C16:0) | periplasm | 3.1.1.4 | WP_062534819.1 | -
Lysophospholipase L1 (2-acylglycerophosphotidate, n-C16:0) (periplasm) | 1-hexadecanoyl-sn-glycerol 3-phosphate + H2O -> Glycerol 3-phosphate + H+ + Hexadecanoate (n-C16:0) | periplasm | 3.1.1.5 | WP_062536554.1 | -
Phospholipase A1 (phosphatidylglycerol, n-C16:0) (periplasm) | H2O + Phosphatidylglycerol (dihexadecanoyl, n-C16:0) -> 2-Acyl-sn-glycero-3-phosphoglycerol (n-C16:0) + H+ + Hexadecanoate (n-C16:0) | periplasm | - | WP_062534819.1 | -
Phospholipase A2 (phosphatidylglycerol, n-C16:0) (periplasm) | H2O + Phosphatidylglycerol (dihexadecanoyl, n-C16:0) -> 1-Acyl-sn-glycero-3-phosphoglycerol (n-C16:0) + H+ + Hexadecanoate (n-C16:0) | periplasm | - | WP_062534819.1 | -
Lysophospholipase L1 (2-acylglycerophosphoglycerol, n-C16:0) (periplasm) | 1-Acyl-sn-glycero-3-phosphoglycerol (n-C16:0) + H2O -> Glycerophosphoglycerol + H+ + Hexadecanoate (n-C16:0) | periplasm | - | WP_062536554.1 | -
Cardiolipin synthase (periplasmic, n-C16:1) | 2 Phosphatidylglycerol (dihexadec-9-enoyl, n-C16:1) <-> Cardiolipin (tetrahexadec-9-enoyl, n-C16:1) + Glycerol | periplasm | - | WP_062535785.1 or WP_062536731.1 | -
Cardiolipin hydrolase (periplasm, n-C16:1) | Cardiolipin (tetrahexadec-9-enoyl, n-C16:1) + H2O -> H+ + 1,2-dihexadec-9-enoyl-sn-glycerol 3-phosphate + Phosphatidylglycerol (dihexadec-9-enoyl, n-C16:1) | periplasm | - | - | -
Phospholipase A2 (phosphatidate, n-C16:1) (periplasm) | H2O + 1,2-dihexadec-9-enoyl-sn-glycerol 3-phosphate -> 1-hexadec-9-enoyl-sn-glycerol 3-phosphate + H+ + Hexadecenoate (n-C16:1) | periplasm | - | WP_062534819.1 | -
Lysophospholipase L1 (2-acylglycerophosphotidate, n-C16:1) (periplasm) | 1-hexadec-9-enoyl-sn-glycerol 3-phosphate + H2O -> Glycerol 3-phosphate + H+ + Hexadecenoate (n-C16:1) | periplasm | - | WP_062536554.1 | -
Phospholipase A1 (phosphatidylglycerol, n-C16:1) (periplasm) | H2O + Phosphatidylglycerol (dihexadec-9-enoyl, n-C16:1) -> 2-Acyl-sn-glycero-3-phosphoglycerol (n-C16:1) + H+ + Hexadecenoate (n-C16:1) | periplasm | - | WP_062534819.1 | -
Phospholipase A2 (phosphatidylglycerol, n-C16:1) (periplasm) | H2O + Phosphatidylglycerol (dihexadec-9-enoyl, n-C16:1) -> 1-Acyl-sn-glycero-3-phosphoglycerol (n-C16:1) + H+ + Hexadecenoate (n-C16:1) | periplasm | - | WP_062534819.1 | -
Lysophospholipase L1 (2-acylglycerophosphoglycerol, n-C16:1) (periplasm) | 1-Acyl-sn-glycero-3-phosphoglycerol (n-C16:1) + H2O -> Glycerophosphoglycerol + H+ + Hexadecenoate (n-C16:1) | periplasm | - | WP_062536554.1 | -
Cardiolipin synthase (periplasmic, n-C18:0) | 2 Phosphatidylglycerol (dioctadecanoyl, n-C18:0) <-> Cardiolipin (tetraoctadecanoyl, n-C18:0) + Glycerol | periplasm | - | WP_062535785.1 or WP_062536731.1 | -
Cardiolipin hydrolase (periplasm, n-C18:0) | Cardiolipin (tetraoctadecanoyl, n-C18:0) + H2O -> H+ + 1,2-dioctadecanoyl-sn-glycerol 3-phosphate + Phosphatidylglycerol (dioctadecanoyl, n-C18:0) | periplasm | - | - | -
Phospholipase A2 (phosphatidate, n-C18:0) (periplasm) | H2O + 1,2-dioctadecanoyl-sn-glycerol 3-phosphate -> 1-octadecanoyl-sn-glycerol 3-phosphate + H+ + Octadecanoate (n-C18:0) | periplasm | 3.1.1.4 | WP_062534819.1 | -
Lysophospholipase L1 (2-acylglycerophosphotidate, n-C18:0) (periplasm) | 1-octadecanoyl-sn-glycerol 3-phosphate + H2O -> Glycerol 3-phosphate + H+ + Octadecanoate (n-C18:0) | periplasm | 3.1.1.5 | WP_062536554.1 | -
Phospholipase A1 (phosphatidylglycerol, n-C18:0) (periplasm) | H2O + Phosphatidylglycerol (dioctadecanoyl, n-C18:0) -> 2-Acyl-sn-glycero-3-phosphoglycerol (n-C18:0) + H+ + Octadecanoate (n-C18:0) | periplasm | - | WP_062534819.1 | -
Phospholipase A2 (phosphatidylglycerol, n-C18:0) (periplasm) | H2O + Phosphatidylglycerol (dioctadecanoyl, n-C18:0) -> 1-Acyl-sn-glycero-3-phosphoglycerol (n-C18:0) + H+ + Octadecanoate (n-C18:0) | periplasm | - | WP_062534819.1 | -
Lysophospholipase L1 (2-acylglycerophosphoglycerol, n-C18:0) (periplasm) | 1-Acyl-sn-glycero-3-phosphoglycerol (n-C18:0) + H2O -> Glycerophosphoglycerol + H+ + Octadecanoate (n-C18:0) | periplasm | - | WP_062536554.1 | -
Cardiolipin synthase (periplasmic, n-C18:1) | 2 Phosphatidylglycerol (dioctadec-11-enoyl, n-C18:1) <-> Cardiolipin (tetraoctadec-11-enoyl, n-C18:1) + Glycerol | periplasm | - | WP_062535785.1 or WP_062536731.1 | -
Cardiolipin hydrolase (periplasm, n-C18:1) | Cardiolipin (tetraoctadec-11-enoyl, n-C18:1) + H2O -> H+ + 1,2-dioctadec-11-enoyl-sn-glycerol 3-phosphate + Phosphatidylglycerol (dioctadec-11-enoyl, n-C18:1) | periplasm | - | - | -
Phospholipase A2 (phosphatidate, n-C18:1) (periplasm) | H2O + 1,2-dioctadec-11-enoyl-sn-glycerol 3-phosphate -> 1-octadec-11-enoyl-sn-glycerol 3-phosphate + H+ + Octadecenoate (n-C18:1) | periplasm | - | WP_062534819.1 | -
Lysophospholipase L1 (2-acylglycerophosphotidate, n-C18:1) (periplasm) | 1-octadec-11-enoyl-sn-glycerol 3-phosphate + H2O -> Glycerol 3-phosphate + H+ + Octadecenoate (n-C18:1) | periplasm | - | WP_062536554.1 | -
Phospholipase A1 (phosphatidylglycerol, n-C18:1) (periplasm) | H2O + Phosphatidylglycerol (dioctadec-11-enoyl, n-C18:1) -> 2-Acyl-sn-glycero-3-phosphoglycerol (n-C18:1) + H+ + Octadecenoate (n-C18:1) | periplasm | - | WP_062534819.1 | -
Phospholipase A2 (phosphatidylglycerol, n-C18:1) (periplasm) | H2O + Phosphatidylglycerol (dioctadec-11-enoyl, n-C18:1) -> 1-Acyl-sn-glycero-3-phosphoglycerol (n-C18:1) + H+ + Octadecenoate (n-C18:1) | periplasm | - | WP_062534819.1 | -
Lysophospholipase L1 (2-acylglycerophosphoglycerol, n-C18:1) (periplasm) | 1-Acyl-sn-glycero-3-phosphoglycerol (n-C18:1) + H2O -> Glycerophosphoglycerol + H+ + Octadecenoate (n-C18:1) | periplasm | - | WP_062536554.1 | -
Phosphatidylglycerol phosphate phosphatase (periplasm, n-C14:0) | H2O + Phosphatidylglycerophosphate (ditetradecanoyl, n-C14:0) -> Phosphatidylglycerol (ditetradecanoyl, n-C14:0) + Phosphate | periplasm | - | WP_062534209.1 | -
Phosphatidylglycerol phosphate phosphatase (periplasm, n-C14:1) | H2O + Phosphatidylglycerophosphate (ditetradec-7-enoyl, n-C14:1) -> Phosphatidylglycerol (ditetradec-7-enoyl, n-C14:1) + Phosphate | periplasm | - | WP_062534209.1 | -
Phosphatidylglycerol phosphate phosphatase (periplasm, n-C16:0) | H2O + Phosphatidylglycerophosphate (dihexadecanoyl, n-C16:0) -> Phosphatidylglycerol (dihexadecanoyl, n-C16:0) + Phosphate | periplasm | 3.1.3.27 | WP_062534209.1 | -
Phosphatidylglycerol phosphate phosphatase (periplasm, n-C16:1) | H2O + Phosphatidylglycerophosphate (dihexadec-9-enoyl, n-C16:1) -> Phosphatidylglycerol (dihexadec-9-enoyl, n-C16:1) + Phosphate | periplasm | 3.1.3.27 | WP_062534209.1 | -
Phosphatidylglycerol phosphate phosphatase (periplasm, n-C18:0) | H2O + Phosphatidylglycerophosphate (dioctadecanoyl, n-C18:0) -> Phosphatidylglycerol (dioctadecanoyl, n-C18:0) + Phosphate | periplasm | 3.1.3.27 | WP_062534209.1 | -
Phosphatidylglycerol phosphate phosphatase (periplasm, n-C18:1) | H2O + Phosphatidylglycerophosphate (dioctadec-11-enoyl, n-C18:1) -> Phosphatidylglycerol (dioctadec-11-enoyl, n-C18:1) + Phosphate | periplasm | 3.1.3.27 | WP_062534209.1 | -
Phospholipase A1 (phosphatidylethanolamine, n-C12:0) (periplasm) | H2O + Phosphatidylethanolamine (didodecanoyl, n-C12:0) -> 2-Acyl-sn-glycero-3-phosphoethanolamine (n-C12:0) + Dodecanoate (n-C12:0) + H+ | periplasm | - | WP_062534819.1 | -
Phospholipase A1 (phosphatidylethanolamine, n-C14:0) (periplasm) | H2O + Phosphatidylethanolamine (ditetradecanoyl, n-C14:0) -> 2-Acyl-sn-glycero-3-phosphoethanolamine (n-C14:0) + H+ + Tetradecanoate (n-C14:0) | periplasm | - | WP_062534819.1 | -
Phospholipase A1 (phosphatidylethanolamine, n-C14:1) (periplasm) | H2O + Phosphatidylethanolamine (ditetradec-7-enoyl, n-C14:1) -> 2-Acyl-sn-glycero-3-phosphoethanolamine (n-C14:1) + H+ + Tetradecenoate (n-C14:1) | periplasm | - | WP_062534819.1 | -
Phospholipase A1 (phosphatidylethanolamine, n-C16:0) (periplasm) | H2O + Phosphatidylethanolamine (dihexadecanoyl, n-C16:0) -> 2-Acyl-sn-glycero-3-phosphoethanolamine (n-C16:0) + H+ + Hexadecanoate (n-C16:0) | periplasm | 3.1.1.32 | WP_062534819.1 | -
Phospholipase A1 (phosphatidylethanolamine, n-C16:1) (periplasm) | H2O + Phosphatidylethanolamine (dihexadec-9enoyl, n-C16:1) -> 2-Acyl-sn-glycero-3-phosphoethanolamine (n-C16:1) + H+ + Hexadecenoate (n-C16:1) | periplasm | - | WP_062534819.1 | -
Phospholipase A1 (phosphatidylethanolamine, n-C18:0) (periplasm) | H2O + Phosphatidylethanolamine (dioctadecanoyl, n-C18:0) -> 2-Acyl-sn-glycero-3-phosphoethanolamine (n-C18:0) + H+ + Octadecanoate (n-C18:0) | periplasm | 3.1.1.32 | WP_062534819.1 | -
Phospholipase A1 (phosphatidylethanolamine, n-C18:1) (periplasm) | H2O + Phosphatidylethanolamine (dioctadec-11-enoyl, n-C18:1) -> 2-Acyl-sn-glycero-3-phosphoethanolamine (n-C18:1) + H+ + Octadecenoate (n-C18:1) | periplasm | - | WP_062534819.1 | -
Phospholipase A2 (phosphatidylethanolamine, n-C12:0) (periplasm) | H2O + Phosphatidylethanolamine (didodecanoyl, n-C12:0) -> 1-Acyl-sn-glycero-3-phosphoethanolamine (n-C12:0) + Dodecanoate (n-C12:0) + H+ | periplasm | - | WP_062534819.1 | -
Lysophospholipase L1 (2-acylglycerophosphoethanolamine, n-C12:0) (periplasm) | 1-Acyl-sn-glycero-3-phosphoethanolamine (n-C12:0) + H2O -> Dodecanoate (n-C12:0) + Sn-Glycero-3-phosphoethanolamine + H+ | periplasm | - | WP_062536554.1 | -
Phospholipase A2 (phosphatidylethanolamine, n-C14:0) (periplasm) | H2O + Phosphatidylethanolamine (ditetradecanoyl, n-C14:0) -> 1-Acyl-sn-glycero-3-phosphoethanolamine (n-C14:0) + H+ + Tetradecanoate (n-C14:0) | periplasm | - | WP_062534819.1 | -
Lysophospholipase L1 (2-acylglycerophosphoethanolamine, n-C14:0) (periplasm) | 1-Acyl-sn-glycero-3-phosphoethanolamine (n-C14:0) + H2O -> Sn-Glycero-3-phosphoethanolamine + H+ + Tetradecanoate (n-C14:0) | periplasm | - | WP_062536554.1 | -
Phospholipase A2 (phosphatidylethanolamine, n-C14:1) (periplasm) | H2O + Phosphatidylethanolamine (ditetradec-7-enoyl, n-C14:1) -> 1-Acyl-sn-glycero-3-phosphoethanolamine (n-C14:1) + H+ + Tetradecenoate (n-C14:1) | periplasm | - | WP_062534819.1 | -
Lysophospholipase L1 (2-acylglycerophosphoethanolamine, n-C14:1) (periplasm) | 1-Acyl-sn-glycero-3-phosphoethanolamine (n-C14:1) + H2O -> Sn-Glycero-3-phosphoethanolamine + H+ + Tetradecenoate (n-C14:1) | periplasm | - | WP_062536554.1 | -
Phospholipase A2 (phosphatidylethanolamine, n-C16:0) (periplasm) | H2O + Phosphatidylethanolamine (dihexadecanoyl, n-C16:0) -> 1-Acyl-sn-glycero-3-phosphoethanolamine (n-C16:0) + H+ + Hexadecanoate (n-C16:0) | periplasm | - | WP_062534819.1 | -
Lysophospholipase L1 (2-acylglycerophosphoethanolamine, n-C16:0) (periplasm) | 1-Acyl-sn-glycero-3-phosphoethanolamine (n-C16:0) + H2O -> Sn-Glycero-3-phosphoethanolamine + H+ + Hexadecanoate (n-C16:0) | periplasm | - | WP_062536554.1 | -
Phospholipase A2 (phosphatidylethanolamine, n-C16:1) (periplasm) | H2O + Phosphatidylethanolamine (dihexadec-9enoyl, n-C16:1) -> 1-Acyl-sn-glycero-3-phosphoethanolamine (n-C16:1) + H+ + Hexadecenoate (n-C16:1) | periplasm | - | WP_062534819.1 | -
Lysophospholipase L1 (2-acylglycerophosphoethanolamine, n-C16:1) (periplasm) | 1-Acyl-sn-glycero-3-phosphoethanolamine (n-C16:1) + H2O -> Sn-Glycero-3-phosphoethanolamine + H+ + Hexadecenoate (n-C16:1) | periplasm | - | WP_062536554.1 | -
Phospholipase A2 (phosphatidylethanolamine, n-C18:0) (periplasm) | H2O + Phosphatidylethanolamine (dioctadecanoyl, n-C18:0) -> 1-Acyl-sn-glycero-3-phosphoethanolamine (n-C18:0) + H+ + Octadecanoate (n-C18:0) | periplasm | - | WP_062534819.1 | -
Lysophospholipase L1 (2-acylglycerophosphoethanolamine, n-C18:0) (periplasm) | 1-Acyl-sn-glycero-3-phosphoethanolamine (n-C18:0) + H2O -> Sn-Glycero-3-phosphoethanolamine + H+ + Octadecanoate (n-C18:0) | periplasm | - | WP_062536554.1 | -
Phospholipase A2 (phosphatidylethanolamine, n-C18:1) (periplasm) | H2O + Phosphatidylethanolamine (dioctadec-11-enoyl, n-C18:1) -> 1-Acyl-sn-glycero-3-phosphoethanolamine (n-C18:1) + H+ + Octadecenoate (n-C18:1) | periplasm | - | WP_062534819.1 | -
Lysophospholipase L1 (2-acylglycerophosphoethanolamine, n-C18:1) (periplasm) | 1-Acyl-sn-glycero-3-phosphoethanolamine (n-C18:1) + H2O -> Sn-Glycero-3-phosphoethanolamine + H+ + Octadecenoate (n-C18:1) | periplasm | - | WP_062536554.1 | -

Genes: WP_062535883.1, WP_062535051.1, WP_062536547.1, WP_062535785.1, WP_062536731.1, WP_062533941.1, WP_062535846.1, WP_084785901.1, WP_062534591.1, WP_062536234.1, WP_062536554.1, WP_062534209.1, WP_062534710.1, WP_062534819.1, WP_062533931.1, WP_062533621.1